# Citrate cycle (TCA cycle) - Aceticella autotrophica
KEGG pathway aaut00020
Organism: Aceticella autotrophica (Prokaryotes > Bacteria > Clostridia > Aceticella)
Genes are placed on KEGG's reference pathway by orthology. The organism may not use every step.
Only part of this genome's gene assignments is listed here.
Class: Metabolism > Carbohydrate metabolism

[Citrate cycle (TCA cycle, Krebs cycle) (module M00009, partly present)]
1) Acetyl-CoA + Oxaloacetate <=> Citrate. Reaction R00351.
2) Citrate <=> Isocitrate. Citrate <=> cis-Aconitate + H2O (R01325, EC 4.2.1.3). Catalysed by aconitate hydratase: ACETAC_08440. Then: Isocitrate <=> cis-Aconitate + H2O (R01900, EC 4.2.1.3). Catalysed by aconitate hydratase: ACETAC_08440. Alternatively: Citrate <=> Isocitrate (R01324, EC 4.2.1.3). Catalysed by aconitate hydratase: ACETAC_08440.
3) Isocitrate => 2-Oxoglutarate. Isocitrate + NADP+ <=> Oxalosuccinate + NADPH + H+ (R01899, EC 1.1.1.42). Catalysed by isocitrate dehydrogenase: ACETAC_08465. Then: Oxalosuccinate <=> 2-Oxoglutarate + CO2 (R00268, EC 1.1.1.42). Catalysed by isocitrate dehydrogenase: ACETAC_08465. Alternatively: Isocitrate + NADP+ <=> 2-Oxoglutarate + CO2 + NADPH + H+ (R00267, EC 1.1.1.42). Catalysed by isocitrate dehydrogenase: ACETAC_08465.
4) 2-Oxoglutarate + Enzyme N6-(lipoyl)lysine => [Dihydrolipoyllysine-residue succinyltransferase] S-succinyldihydrolipoyllysine. Reaction R00621 then R03316 or R01700.
5) [Dihydrolipoyllysine-residue succinyltransferase] S-succinyldihydrolipoyllysine <=> Succinyl-CoA + Enzyme N6-(dihydrolipoyl)lysine. Reaction R02570.
6) Enzyme N6-(dihydrolipoyl)lysine <=> Enzyme N6-(lipoyl)lysine. Enzyme N6-(dihydrolipoyl)lysine + NAD+ <=> Enzyme N6-(lipoyl)lysine + NADH + H+ (R07618, EC 1.8.1.4). Catalysed by dihydrolipoyl dehydrogenase: lpdA (ACETAC_02245), lpdA (ACETAC_10560).
- Alternative to steps 4-5: 2-Oxoglutarate <=> Succinyl-CoA. 2 Reduced ferredoxin + Succinyl-CoA + CO2 + 2 H+ <=> 2 Oxidized ferredoxin + 2-Oxoglutarate + CoA (R01197, EC 1.2.7.11, 1.2.7.3). Catalysed by 2-oxoglutarate/2-oxoacid ferredoxin oxidoreductase subunit alpha: ACETAC_10430; 2-oxoglutarate/2-oxoacid ferredoxin oxidoreductase subunit beta: ACETAC_10425; 2-oxoglutarate ferredoxin oxidoreductase subunit delta: ACETAC_10435; 2-oxoglutarate ferredoxin oxidoreductase subunit gamma: ACETAC_10420.
7) Succinyl-CoA <=> Succinate. Reaction R00405 or R00432 or R00727 or R10343.
8) Succinate <=> Fumarate. Reaction R02164.
9) Fumarate <=> (S)-Malate. (S)-Malate <=> Fumarate + H2O (R01082, EC 4.2.1.2). Catalysed by fumarate hydratase subunit alpha: ACETAC_09380; fumarate hydratase subunit beta: ACETAC_09375.
10) (S)-Malate => Oxaloacetate. Reaction R00342 or R00361.

[Further reactions]
- Pyruvate <=> Acetyl-CoA. 2 Reduced ferredoxin + Acetyl-CoA + CO2 + 2 H+ <=> 2 Oxidized ferredoxin + Pyruvate + CoA (R01196, EC 1.2.7.1, 1.2.7.11). Catalysed by 2-oxoglutarate/2-oxoacid ferredoxin oxidoreductase subunit alpha: ACETAC_10430; 2-oxoglutarate/2-oxoacid ferredoxin oxidoreductase subunit beta: ACETAC_10425; pyruvate-ferredoxin/flavodoxin oxidoreductase: nifJ (ACETAC_08470).
- Oxaloacetate => Phosphoenolpyruvate. ATP + Oxaloacetate <=> ADP + Phosphoenolpyruvate + CO2 (R00341, EC 4.1.1.49). Catalysed by phosphoenolpyruvate carboxykinase (ATP): pckA (ACETAC_00715).
- Pyruvate => Oxaloacetate. ATP + Pyruvate + HCO3- <=> ADP + Orthophosphate + Oxaloacetate (R00344, EC 6.4.1.1). Catalysed by pyruvate carboxylase subunit B: ACETAC_05500.

[Modules complete in this genome]
- Gluconeogenesis, oxaloacetate => fructose-6P (M00003)
- Pyruvate oxidation, pyruvate => acetyl-CoA (M00307)
